Photosynthesis > photophosphorylation > linear electron flow > ferredoxin-NADP reductase (FNR) activity > FNR membrane-tethering > FNR-interacting protein (TIC62)
Triticum turgidum, MapMan bin assignment (PLAZA 5.0)

Identifier: 1.1.5.2.2.2
Parent bin: Photosynthesis > photophosphorylation > linear electron flow > ferredoxin-NADP reductase (FNR) activity > FNR membrane-tethering

Genes assigned to this bin (1):
- TRITD5Bv1G153100
